Lipids in Paenibacillus antarcticus CECT 5836
Subsystem of EMBL GEMs Paenibacillus antarcticus CECT 5836, a genome-scale metabolic model of Paenibacillus antarcticus CECT 5836. It holds 7 reactions and 6 genes.
The model file names no subsystems; reactions are grouped by the subsystem or pathway that their identifiers have in BiGG, VMH, KEGG or MetaCyc, so a group may be only a fragment of its pathway.

1. Acetyl CoA C acyltransferase  decanoyl CoA, EC 2.3.1.16
   Acetyl-CoA + Decanoyl CoA <-> 3-Oxododecanoyl-CoA + CoA  (cytosol)
   Genes: WP_068651524.1

2. Acetyl CoA C acyltransferase  dodecanoyl CoA
   Acetyl-CoA + Dodecanoyl CoA n C120CoA <-> 3-Oxotetradecanoyl-CoA + CoA  (cytosol)
   Genes: WP_068651524.1

3. Acyl CoA dehydrogenase  2 methylbutnoyl CoA, EC 1.3.99.2
   O2 + 2 2-Methylbutanoyl-CoA -> 2 H2O + 2 Trans-2-Methylbut-2-enoyl-CoA  (cytosol)
   Genes: WP_068650908.1 or WP_068651522.1

4. Acyl CoA dehydrogenase  decanoyl CoA, EC 1.1.1, 1.3.99.3
   NAD+ + Decanoyl CoA <-> Trans-Dec-2-enoyl-CoA + H+ + NADH  (cytosol)

5. Acyl CoA dehydrogenase  dodecanoyl CoA
   NAD+ + Dodecanoyl CoA n C120CoA <-> H+ + NADH + Trans Dodec 2 enoyl CoA  (cytosol)

6. 3 hydroxyacyl CoA dehydrogenase
   NAD+ + 3-Hydroxy-2-methylpropanoate -> H+ + NADH + S Methylmalonate semialdehyde  (cytosol)
   Genes: WP_068651526.1

7. B-ketoacyl synthetase (n-C14:0), EC 2.3.1.41
   Acetyl-CoA + 17 H+ + 6 Malonyl-CoA + 12 NADPH -> 6 CO2 + 7 CoA + 5 H2O + 12 NADP+ + Tetradecanoate (n-C14:0)  (cytosol)
   Genes: WP_068650665.1 and WP_068650668.1

Genes: WP_068651524.1, WP_068650908.1, WP_068651522.1, WP_068651526.1, WP_068650665.1, WP_068650668.1